Tryptophan metabolism - Lycorma delicatula (spotted lanternfly)
KEGG pathway lda00380
Organism: Lycorma delicatula (spotted lanternfly) (Eukaryotes > Animals > Insects > other Insecta)
Derived from the reference map by orthology, which does not show that the pathway is active here.
Only part of this genome's gene assignments is listed here.
Class: Metabolism > Amino acid metabolism

## Melatonin biosynthesis, animals, tryptophan => serotonin => melatonin (module M00037, partly present)
1. L-Tryptophan => 5-Hydroxy-L-tryptophan. Tetrahydrobiopterin + L-Tryptophan + Oxygen <=> 5-Hydroxy-L-tryptophan + Dihydrobiopterin + H2O (R01814, EC 1.14.16.4). Catalysed by tryptophan 5-monooxygenase: Trhn (142328984).
2. 5-Hydroxy-L-tryptophan => Serotonin. 5-Hydroxy-L-tryptophan <=> Serotonin + CO2 (R02701, EC 4.1.1.28). Catalysed by aromatic-L-amino-acid/L-tryptophan decarboxylase: Ddc (142319416).
3. Serotonin => N-Acetylserotonin. Reaction R02911.
4. N-Acetylserotonin => Melatonin. Reaction R03130.

## Further reactions
  L-Tryptophan => L-Formylkynurenine. L-Tryptophan + Oxygen <=> L-Formylkynurenine (R00678, EC 1.13.11.11). Catalysed by tryptophan 2,3-dioxygenase: v (142332139).
  L-Tryptophan => Tryptamine. L-Tryptophan <=> Tryptamine + CO2 (R00685, EC 4.1.1.105, 4.1.1.28). Catalysed by aromatic-L-amino-acid/L-tryptophan decarboxylase: Ddc.
  3-Hydroxyanthranilate => Cinnavalininate. 2 3-Hydroxyanthranilate + 4 Oxygen <=> Cinnavalininate + 2 Superoxide + 2 Hydrogen peroxide + 2 H+ (R02670, EC 1.11.1.6). Catalysed by catalase: Cat (142329336).
  Indole-3-acetaldehyde => Indole-3-acetate. Indole-3-acetaldehyde + NAD+ + H2O <=> Indole-3-acetate + NADH + H+ (R02678, EC 1.2.1.3). Catalysed by aldehyde dehydrogenase (NAD+): Aldh (142321880), 142333005; aldehyde dehydrogenase family 7 member A1: Aldh7A1 (142323785).
  L-Kynurenine => 4-(2-Aminophenyl)-2,4-dioxobutanoate. L-Kynurenine + 2-Oxoglutarate <=> 4-(2-Aminophenyl)-2,4-dioxobutanoate + L-Glutamate (R01956, EC 2.6.1.7). Catalysed by kynurenine---oxoglutarate transaminase / cysteine-S-conjugate beta-lyase / glutamine---phenylpyruvate transaminase: Kyat (142327314); kynurenine/2-aminoadipate aminotransferase: 142332282.
  3-Hydroxy-L-kynurenine => 4-(2-Amino-3-hydroxyphenyl)-2,4-dioxobutanoate. 3-Hydroxy-L-kynurenine + 2-Oxoglutarate <=> 4-(2-Amino-3-hydroxyphenyl)-2,4-dioxobutanoate + L-Glutamate (R04171, EC 2.6.1.7). Catalysed by kynurenine---oxoglutarate transaminase / cysteine-S-conjugate beta-lyase / glutamine---phenylpyruvate transaminase: Kyat; kynurenine/2-aminoadipate aminotransferase: 142332282.
  2-Oxoadipate => Glutaryl-CoA. 2-Oxoadipate + CoA + NAD+ <=> Glutaryl-CoA + CO2 + NADH + H+ (R01933, EC 1.2.1.-). Catalysed by dihydrolipoyl dehydrogenase: 142333441; 2-oxoglutarate dehydrogenase E2 component (dihydrolipoamide succinyltransferase): 142325124; 2-oxoadipate dehydrogenase E1 component: 142326184.
  Glutaryl-CoA => Crotonoyl-CoA. Glutaryl-CoA + Electron-transferring flavoprotein <=> Crotonoyl-CoA + Reduced electron-transferring flavoprotein + CO2 (R02488, EC 1.3.8.6). Catalysed by glutaryl-CoA dehydrogenase: 142323389.
  Crotonoyl-CoA => (S)-3-Hydroxybutanoyl-CoA. (S)-3-Hydroxybutanoyl-CoA <=> Crotonoyl-CoA + H2O (R03026, EC 4.2.1.17). Catalysed by enoyl-CoA hydratase: Echs1 (142326285); enoyl-CoA hydratase / long-chain 3-hydroxyacyl-CoA dehydrogenase: Mtpalpha (142319782).
  (S)-3-Hydroxybutanoyl-CoA => Acetoacetyl-CoA. (S)-3-Hydroxybutanoyl-CoA + NAD+ <=> Acetoacetyl-CoA + NADH + H+ (R01975, EC 1.1.1.35). Catalysed by 3-hydroxyacyl-CoA dehydrogenase: 142331420.
  Acetoacetyl-CoA => Acetyl-CoA. 2 Acetyl-CoA <=> CoA + Acetoacetyl-CoA (R00238, EC 2.3.1.9). Catalysed by acetyl-CoA C-acetyltransferase: Acat1 (142327339), Acat2 (142327558).
  5-Hydroxykynurenine => 5-Hydroxykynurenamine. 5-Hydroxykynurenamine + CO2 <=> 5-Hydroxykynurenine (R04909, EC 4.1.1.28). Catalysed by aromatic-L-amino-acid/L-tryptophan decarboxylase: Ddc.
  5-Hydroxyindoleacetaldehyde => 5-Hydroxyindoleacetate. 5-Hydroxyindoleacetaldehyde + NAD+ + H2O <=> 5-Hydroxyindoleacetate + H+ + NADH (R04903, EC 1.2.1.3). Catalysed by aldehyde dehydrogenase (NAD+): Aldh, 142333005; aldehyde dehydrogenase family 7 member A1: Aldh7A1.
